# Podxl2
Organism: Rattus norvegicus (translated from human by orthology)
Evidence: text mining, prediction, high-throughput screens or automatic expansion of pathway diagrams; not curated as such by hand
Identifier: B1WC18

Text-mined or predicted regulation:
1. Transcription factors without a cited paper, each regulates transcription of Podxl2: A0A8I5ZMQ8, E2f4, Egr1, Esr1, Ets1, Fos, Foxa1, Gata2, Gata3, Mitf, Tfap2c [PAZAR, DoRothEA confidence D]; E2f6 [ENCODE-proximal]